Pathway: Tryptophan metabolism - Corynebacterium mustelae
KEGG pathway cmv00380
Organism: Corynebacterium mustelae (Prokaryotes > Bacteria > Actinomycetota > Corynebacterium)
Derived from the reference map by orthology, which does not show that the pathway is active here.
Class: Metabolism > Amino acid metabolism

## Reactions
* 3-Hydroxyanthranilate => Cinnavalininate. 2 3-Hydroxyanthranilate + 4 Oxygen <=> Cinnavalininate + 2 Superoxide + 2 Hydrogen peroxide + 2 H+ (R02670, EC 1.11.1.6). Catalysed by catalase: katA (CMUST_00945).
* (Indol-3-yl)acetamide => Indole-3-acetate. (Indol-3-yl)acetamide + H2O <=> Indole-3-acetate + Ammonia (R03096, EC 3.5.1.4). Catalysed by amidase: CMUST_07370.
* 2-Oxoadipate => Glutaryl-CoA. 2-Oxoadipate + CoA + NAD+ <=> Glutaryl-CoA + CO2 + NADH + H+ (R01933, EC 1.2.1.-). Catalysed by dihydrolipoyl dehydrogenase: lpd (CMUST_01415).
* Glutaryl-CoA => Crotonoyl-CoA. Glutaryl-CoA + Electron-transferring flavoprotein <=> Crotonoyl-CoA + Reduced electron-transferring flavoprotein + CO2 (R02488, EC 1.3.8.6). Catalysed by glutaryl-CoA dehydrogenase: fadE2 (CMUST_05275), CMUST_12000.
* Crotonoyl-CoA => (S)-3-Hydroxybutanoyl-CoA. (S)-3-Hydroxybutanoyl-CoA <=> Crotonoyl-CoA + H2O (R03026, EC 4.2.1.17). Catalysed by enoyl-CoA hydratase: fadB1 (CMUST_05250).
* Acetoacetyl-CoA => Acetyl-CoA. 2 Acetyl-CoA <=> CoA + Acetoacetyl-CoA (R00238, EC 2.3.1.9). Catalysed by acetyl-CoA C-acetyltransferase: CMUST_05230, phbA (CMUST_11995).
